Organism: Diaphorina citri. Proteins placed by automatic annotation (unreviewed entries).

Other members. Genes: LOC103524615 (A0A3Q0IMA5)

Pathway: nitrogen metabolism (energy metabolism) in Diaphorina citri.
